AGORA2 Bacteroides thetaiotaomicron 7330: O-glycan degradation
Organism: Bacteroides thetaiotaomicron 7330
15 reactions.

1. Beta-galactosidase, mucin-type O-glycans, extracellular, periplasmatic (GALASE_OGLYCAN1epp)
   F1alpha + H2O → Core 6 + D-Galactose  (periplasm)

2. N-acetylglucosaminidase, mucin-type O-glycans, extracellular, periplasmatic (GLCNACASE_OGLYCAN1epp)
   Core 6 + H2O → Tn antigen + N-acetyl-D-glucosamine  (periplasm)

3. N-acetylgalactosaminidase, mucin-type O-glycans, extracellular, periplasmatic (GALNACASE_OGLYCAN1epp)
   Tn antigen + H2O → protein-linked serine or threonine residue (O-glycosylation site) + N-acetyl-D-galactosamine  (periplasm)

4. Beta-galactosidase, mucin-type O-glycans, extracellular, periplasmatic (GALASE_OGLYCAN3epp)
   Core 8 + H2O → Tn antigen + D-Galactose  (periplasm)

5. N-acetylgalactosaminidase, mucin-type O-glycans, extracellular, periplasmatic (GALNACASE_OGLYCAN2epp)
   Core 5 + H2O → Tn antigen + N-acetyl-D-galactosamine  (periplasm)

6. N-acetylgalactosaminidase, mucin-type O-glycans, extracellular, periplasmatic (GALNACASE_OGLYCAN3epp)
   Core 7 + H2O → Tn antigen + N-acetyl-D-galactosamine  (periplasm)

7. N-acetylglucosaminidase, mucin-type O-glycans, extracellular, periplasmatic (GLCNACASE_OGLYCAN2epp)
   GlcNAc-alpha-1,4-Core 2 + H2O → N-acetyl-D-glucosamine + Core 2  (periplasm)

8. N-acetylglucosaminidase, mucin-type O-glycans, extracellular, periplasmatic (GLCNACASE_OGLYCAN3epp)
   Core 2 + H2O → T antigen (core 1) + N-acetyl-D-glucosamine  (periplasm)

9. Beta-galactosidase, mucin-type O-glycans, extracellular, periplasmatic (GALASE_OGLYCAN2epp)
   T antigen (core 1) + H2O → Tn antigen + D-Galactose  (periplasm)

10. N-acetylglucosaminidase, mucin-type O-glycans, extracellular, periplasmatic (GLCNACASE_OGLYCAN4epp)
   GlcNAc-alpha-1,4-Core 1 + H2O → T antigen (core 1) + N-acetyl-D-glucosamine  (periplasm)

11. N-acetylglucosaminidase, mucin-type O-glycans, extracellular, periplasmatic (GLCNACASE_OGLYCAN5epp)
   Core 4 + H2O → N-acetyl-D-glucosamine + Core 3  (periplasm)

12. N-acetylglucosaminidase, mucin-type O-glycans, extracellular, periplasmatic (GLCNACASE_OGLYCAN6epp)
   Core 3 + H2O → Tn antigen + N-acetyl-D-glucosamine  (periplasm)

13. Sialidase, mucin-type O-glycans, extracellular, periplasmatic (SIAASE_OGLYCAN1epp)
   H2O + sialyl-Tn antigen → Tn antigen + N-acetylneuraminate  (periplasm)

14. Sialidase, mucin-type O-glycans, extracellular, periplasmatic (SIAASE_OGLYCAN2epp)
   disialyl-T antigen + H2O → N-acetylneuraminate + sialyl-T antigen  (periplasm)

15. Sialidase, mucin-type O-glycans, extracellular, periplasmatic (SIAASE_OGLYCAN3epp)
   H2O + sialyl-T antigen → T antigen (core 1) + N-acetylneuraminate  (periplasm)